Coumarin biosynthesis (via 2-coumarate)

Organism: Fragaria vesca
Source: Plant Reactome R-FVE-1119284; GO: coumarin biosynthetic process (GO:0009805)

Inferred computationally, by protein orthology, from the curated rice pathway; names of forms and residue numbers follow that pathway's proteins.

Parent pathway: Secondary metabolism

Steps:

1. coumarinic acid-beta-D-glucoside+H2O->coumarinate+beta-D-glucose
Equation: coumarinic acid-beta-D-glucoside + H2O → coumarinate + beta-D-glucose
Compartment: cytosol
Enzyme or catalyst: Homologues of Os3bglu7 - beta-glucosidase (LOC_OS03G49600.1), beta-glucosidase activity (EC 3.2.1.21)
Where:
  coumarinic acid-beta-D-glucoside = 2-(beta-D-glucosyloxy)-cis-cinnamic acid
  coumarinate = 2-(beta-D-glucosyloxy)-cis-cinnamate
  beta-D-glucose = D-glucopyranose
  Homologues of Os3bglu7 - beta-glucosidase (LOC_OS03G49600.1) = any of mrna09410.1-v1.0-hybrid, mrna20639.1-v1.0-hybrid, mrna20643.1-v1.0-hybrid, mrna20642.1-v1.0-hybrid, mrna20641.1-v1.0-hybrid, mrna20640.1-v1.0-hybrid, mrna15314.1-v1.0-hybrid

Participating genes (7): mrna09410.1-v1.0-hybrid, mrna15314.1-v1.0-hybrid, mrna20639.1-v1.0-hybrid, mrna20640.1-v1.0-hybrid, mrna20641.1-v1.0-hybrid, mrna20642.1-v1.0-hybrid, mrna20643.1-v1.0-hybrid